AMP biosynthesis via salvage pathway in Gracilibacillus ureilyticus

Class: Purine metabolism. Proteins placed by automatic annotation (unreviewed entries).

Sub-pathway: AMP from ADP
Step 1 of 1: adenylate kinase (EC 2.7.4.3). Genes: adk (SAMN04487944_12359, A0A1H9VFT5)
  AMP + ATP = 2 ADP [RHEA:12973]

Sub-pathway: AMP from adenine
Step 1 of 1: adenine phosphoribosyltransferase (EC 2.4.2.7). Genes: apt (SAMN04487944_10953, A0A1H9RM24)
  AMP + diphosphate = 5-phospho-alpha-D-ribose 1-diphosphate + adenine [RHEA:16609]
